Organism: Zosterops borbonicus. Proteins placed by automatic annotation (unreviewed entries).

Sub-pathway: protein N(6)-(lipoyl)lysine from octanoyl-[acyl-carrier-protein]
Step 2 of 2: lipoyl synthase (EC 2.8.1.8). Genes: LIAS (HGM15179_004235, A0A8K1GPP3)
  [[Fe-S] cluster scaffold protein carrying a second [4Fe-4S](2+) cluster] + N(6)-octanoyl-L-lysyl-[protein] + 2 oxidized [2Fe-2S]-[ferredoxin] + 2 S-adenosyl-L-methionine + 4 H(+) = [[Fe-S] cluster scaffold protein] + N(6)-[(R)-dihydrolipoyl]-L-lysyl-[protein] + 4 Fe(3+) + 2 hydrogen sulfide + 2 5'-deoxyadenosine + 2 L-methionine + 2 reduced [2Fe-2S]-[ferredoxin] [RHEA:16585]

Not placed at a step:
Other members. Genes: HGM15179_010479 (A0A8K1GDB7)

Pathway: protein lipoylation via endogenous pathway (protein modification) in Zosterops borbonicus.
